A KEGG organism pathway
Organism: Fibrella aestuarina (Prokaryotes > Bacteria > Bacteroidota > Fibrella)
Derived from the reference map by orthology, which does not show that the pathway is active here.

## Interactions and regulation (reference wiring, genes placed by orthology)
FAES_5083 [MMAB] activates Cob(II)alamin by binding.
Cobamide coenzyme activates mutA/FAES_0665 [MUT].
Cobamide coenzyme binds FAES_5305 [MMAA].
FAES_5305 [MMAA] binds mutA/FAES_0665 [MUT].

## Genes
FAES_5083: ATP/cobalamin adenosyltransferase [K00798; EC 2.5.1.17]
FAES_5305: LAO/AO transport system ATPase [K07588; EC 3.6.5.-]
FAES_0665: methylmalonyl-CoA mutase, large subunit [K01847; EC 5.4.99.2]
mutA (FAES_5495): methylmalonyl-CoA mutase [K01847; EC 5.4.99.2]
FAES_5383: methionine synthase [K00548; EC 2.1.1.13]

This pathway is Cobalamin transport and metabolism - Fibrella aestuarina.
KEGG pathway fae04980
Class: Organismal Systems > Digestive system
